# Ether lipid metabolism - Etheostoma spectabile (orangethroat darter)
KEGG pathway esp00565
Organism: Etheostoma spectabile (orangethroat darter) (Eukaryotes > Animals > Fishes > other Teleostei)
Projected from a reference pathway through KEGG orthologs, so not all of it need apply to this organism.
Class: Metabolism > Lipid metabolism

## Sulfoglycolipids biosynthesis, ceramide/1-alkyl-2-acylglycerol => sulfatide/seminolipid (module M00067, complete in this genome)
Step 1: N-Acylsphingosine => Galactosylceramide. UDP-alpha-D-galactose + N-Acylsphingosine <=> UDP + Galactosylceramide (R01500, EC 2.4.1.47). Catalysed by ceramide galactosyltransferase: ugt8 (116699279).
Step 2: Galactosylceramide => Sulfatide. 3'-Phosphoadenylyl sulfate + Galactosylceramide <=> Adenosine 3',5'-bisphosphate + Sulfatide (R04017, EC 2.8.2.11). Catalysed by galactosylceramide sulfotransferase: gal3st1a (116689800), gal3st1b (116704368).
Step 3: New starting compound: 1-Alkyl-2-acylglycerol => Galactosyl-1-alkyl-2-acylglycerol. 1-Alkyl-2-acylglycerol + UDP-alpha-D-galactose <=> Galactosyl-1-alkyl-2-acylglycerol + UDP (R10804, EC 2.4.1.47). Catalysed by ceramide galactosyltransferase: ugt8.
Step 4: Galactosyl-1-alkyl-2-acylglycerol => Seminolipid. 3'-Phosphoadenylyl sulfate + Galactosyl-1-alkyl-2-acylglycerol <=> Adenosine 3',5'-bisphosphate + Seminolipid (R10805, EC 2.8.2.11). Catalysed by galactosylceramide sulfotransferase: gal3st1a, gal3st1b.

## Further reactions
  1-(1-Alkenyl)-sn-glycero-3-phosphocholine => sn-Glycero-3-phosphocholine. 1-(1-Alkenyl)-sn-glycero-3-phosphocholine + H2O <=> Aldehyde + sn-Glycero-3-phosphocholine (R02745, EC 3.3.2.2). Catalysed by alkenylglycerophosphocholine hydrolase: tmem86a (116694583), tmem86b (116703764).
  sn-Glycero-3-phosphoethanolamine => 1-(1-Alkenyl)-sn-glycero-3-phosphoethanolamine. 1-(1-Alkenyl)-sn-glycero-3-phosphoethanolamine + H2O <=> Aldehyde + sn-Glycero-3-phosphoethanolamine (R03415, EC 3.3.2.2). Catalysed by alkenylglycerophosphocholine hydrolase: tmem86a, tmem86b.
  1-(1-Alkenyl)-sn-glycero-3-phosphoethanolamine => O-1-Alk-1-enyl-2-acyl-sn-glycero-3-phosphoethanolamine. Acyl-CoA + 1-(1-Alkenyl)-sn-glycero-3-phosphoethanolamine <=> CoA + O-1-Alk-1-enyl-2-acyl-sn-glycero-3-phosphoethanolamine (R04413, EC 2.3.1.121). Catalysed by lysophospholipid acyltransferase: lpcat4 (116706932).
  O-1-Alk-1-enyl-2-acyl-sn-glycero-3-phosphoethanolamine => 1-(1-Alkenyl)-sn-glycero-3-phosphoethanolamine. O-1-Alk-1-enyl-2-acyl-sn-glycero-3-phosphoethanolamine + H2O <=> 1-(1-Alkenyl)-sn-glycero-3-phosphoethanolamine + Carboxylate (R07379, EC 3.1.1.4). Catalysed by secretory phospholipase A2: proca1 (116674121), 116676315, 116689390, 116690410, pla2g12a (116701343), pla2g10 (116702975), pla2g3 (116704003), 116704104, 116704703, 116705112, pla2g12b (116705164); phospholipase B1, membrane-associated: 116669648, 116679816, si:dkey-177p2.18 (116705907), 116706685; cytosolic phospholipase A2: pla2g4ab (116694957), pla2g4c (116703408), pla2g4f.1 (116705632); calcium-independent phospholipase A2: pla2g6 (116700357); HRAS-like suppressor 3: plaat1l (116673733), 116686943, 116686944, 116696091, 116696137, 116696965.
  1-(1-Alkenyl)-sn-glycero-3-phosphoethanolamine => 1-(1-Alkenyl)-sn-glycerol. 1-(1-Alkenyl)-sn-glycero-3-phosphoethanolamine + H2O <=> 1-(1-Alkenyl)-sn-glycerol + Ethanolamine phosphate (R07380, EC 3.1.4.-). Catalysed by ectonucleotide pyrophosphatase/phosphodiesterase family member 6: enpp6 (116669842).
  1-(1-Alkenyl)-sn-glycero-3-phosphoethanolamine => 1-(1-Alkenyl)-sn-glycero-3-phosphate. 1-(1-Alkenyl)-sn-glycero-3-phosphoethanolamine + H2O <=> 1-(1-Alkenyl)-sn-glycero-3-phosphate + Ethanolamine (R07388, EC 3.1.4.39). Catalysed by ectonucleotide pyrophosphatase/phosphodiesterase family member 2: enpp2 (116690781), enpp2l (116693076); lysophospholipase D: gdpd1 (116687088), gdpd3a (116703761).
  O-1-Alk-1-enyl-2-acyl-sn-glycero-3-phosphoethanolamine <=> 1-Alkenyl-2-acylglycerol. O-1-Alk-1-enyl-2-acyl-sn-glycero-3-phosphoethanolamine + CMP <=> 1-Alkenyl-2-acylglycerol + CDP-ethanolamine (R07384, EC 2.7.8.1). Catalysed by ethanolaminephosphotransferase: selenoi (116706000); choline/ethanolamine phosphotransferase: 116677572, cept1b (116688596).
  O-1-Alk-1-enyl-2-acyl-sn-glycero-3-phosphoethanolamine => 2-Acyl-1-(1-alkenyl)-sn-glycero-3-phosphate. O-1-Alk-1-enyl-2-acyl-sn-glycero-3-phosphoethanolamine + H2O <=> 2-Acyl-1-(1-alkenyl)-sn-glycero-3-phosphate + Ethanolamine (R07385, EC 3.1.4.4). Catalysed by phospholipase D1/2: pld1a (116670513), 116672503, pld2 (116700598); phospholipase D3/4: pld4 (116669814), pld7 (116685934), pld3 (116686976).
  1-Alkyl-2-acetyl-sn-glycerol => 2-Acetyl-1-alkyl-sn-glycero-3-phosphocholine. CDP-choline + 1-Alkyl-2-acetyl-sn-glycerol <=> CMP + 2-Acetyl-1-alkyl-sn-glycero-3-phosphocholine (R04321, EC 2.7.8.2). Catalysed by diacylglycerol cholinephosphotransferase: chpt1 (116673292); choline/ethanolamine phosphotransferase: 116677572, cept1b.
  2-Acetyl-1-alkyl-sn-glycero-3-phosphocholine => 1-Organyl-2-lyso-sn-glycero-3-phosphocholine. 2-Acetyl-1-alkyl-sn-glycero-3-phosphocholine + H2O <=> 1-Organyl-2-lyso-sn-glycero-3-phosphocholine + Acetate (R04452, EC 3.1.1.47). Catalysed by platelet-activating factor acetylhydrolase: pla2g7 (116706175); platelet-activating factor acetylhydrolase IB subunit alpha: 116687142, 116700121; platelet-activating factor acetylhydrolase IB subunit beta/gamma: pafah1b3 (116691307), pafah1b2 (116700720).
  1-Organyl-2-lyso-sn-glycero-3-phosphocholine => 2-Acetyl-1-alkyl-sn-glycero-3-phosphocholine. Acetyl-CoA + 1-Organyl-2-lyso-sn-glycero-3-phosphocholine <=> CoA + 2-Acetyl-1-alkyl-sn-glycero-3-phosphocholine (R03437, EC 2.3.1.67). Catalysed by lysophosphatidylcholine acyltransferase / lyso-PAF acetyltransferase: lpcat2 (116690113), 116690849, lpcat1 (116701625); lysophospholipid acyltransferase: lpcat4.
  1-Organyl-2-lyso-sn-glycero-3-phosphocholine => 1-Radyl-2-acyl-sn-glycero-3-phosphocholine. Acyl-CoA + 1-Organyl-2-lyso-sn-glycero-3-phosphocholine <=> CoA + 1-Radyl-2-acyl-sn-glycero-3-phosphocholine (R03438, EC 2.3.1.23). Catalysed by lysophosphatidylcholine acyltransferase / lyso-PAF acetyltransferase: lpcat2, 116690849, lpcat1.
  1-Radyl-2-acyl-sn-glycero-3-phosphocholine => 1-Organyl-2-lyso-sn-glycero-3-phosphocholine. 1-Radyl-2-acyl-sn-glycero-3-phosphocholine + H2O <=> 1-Organyl-2-lyso-sn-glycero-3-phosphocholine + Carboxylate (R07387, EC 3.1.1.4). Catalysed by secretory phospholipase A2: proca1, 116676315, 116689390, 116690410, pla2g12a, pla2g10, pla2g3, 116704104, 116704703, 116705112, pla2g12b; phospholipase B1, membrane-associated: 116669648, 116679816, si:dkey-177p2.18, 116706685; cytosolic phospholipase A2: pla2g4ab, pla2g4c, pla2g4f.1; calcium-independent phospholipase A2: pla2g6; HRAS-like suppressor 3: plaat1l, 116686943, 116686944, 116696091, 116696137, 116696965.
  2-Acyl-1-alkyl-sn-glycero-3-phosphate => 1-Alkyl-2-acylglycerol. 2-Acyl-1-alkyl-sn-glycero-3-phosphate + H2O <=> 1-Alkyl-2-acylglycerol + Orthophosphate (R04162, EC 3.1.3.4). Catalysed by phospholipid phosphatase: plpp2a (116669637), 116689883, plpp3 (116695315), plpp2b (116696156), 116699224, 116700449, ppap2d (116703690), plpp1a (116704809).
  1-Alkyl-2-acylglycerol => 1-Alkyl-2-acylglycerophosphoethanolamine. CDP-ethanolamine + 1-Alkyl-2-acylglycerol <=> CMP + 1-Alkyl-2-acylglycerophosphoethanolamine (R06364, EC 2.7.8.1). Catalysed by ethanolaminephosphotransferase: selenoi; choline/ethanolamine phosphotransferase: 116677572, cept1b.
  1-Alkyl-2-acylglycerophosphoethanolamine => O-1-Alk-1-enyl-2-acyl-sn-glycero-3-phosphoethanolamine. 1-Alkyl-2-acylglycerophosphoethanolamine + 2 Ferrocytochrome b5 + Oxygen + 2 H+ <=> O-1-Alk-1-enyl-2-acyl-sn-glycero-3-phosphoethanolamine + 2 Ferricytochrome b5 + 2 H2O (R04571, EC 1.14.19.77). Catalysed by plasmanylethanolamine desaturase: peds1b (116692083), peds1a (116694433).
  1-Alkyl-2-acylglycerol => 1-Radyl-2-acyl-sn-glycero-3-phosphocholine. 1-Alkyl-2-acylglycerol + CDP-choline <=> 1-Radyl-2-acyl-sn-glycero-3-phosphocholine + CMP (R07389, EC 2.7.8.2). Catalysed by diacylglycerol cholinephosphotransferase: chpt1; choline/ethanolamine phosphotransferase: 116677572, cept1b.
  Acylglycerone phosphate => O-Alkylglycerone phosphate. Acylglycerone phosphate + Long-chain alcohol <=> O-Alkylglycerone phosphate + Long-chain acid anion (R04311, EC 2.5.1.26). Catalysed by alkyldihydroxyacetonephosphate synthase: agps (116698214).

## Modules complete in this genome
  Sulfoglycolipids biosynthesis, ceramide/1-alkyl-2-acylglycerol => sulfatide/seminolipid (M00067)
